A KEGG organism pathway
Organism: Sorghum bicolor (sorghum) (Eukaryotes > Plants > Monocots > Grass family)
The steps and any description are KEGG's general ones. This genome's genes are matched to them by orthology.

Genes
  8068448: DNA polymerase I A, chloroplastic [K02335; EC 2.7.7.7]
  8080898: DNA polymerase I A, chloroplastic [K02335; EC 2.7.7.7]
  8073850: RING-box protein 1 [K03868; EC 2.3.2.32]
  8079092: RING-box protein 1 [K03868; EC 2.3.2.32]
  8084141: cullin-4 [K10609]
  8066563: DNA damage-binding protein 1 [K10610]
  8060824: DNA damage-binding protein 2 [K10140]
  8075387: DNA repair protein RAD4 [K10838]
  110430980: ubiquitin receptor RAD23d-like [K10839]
  110432948: probable ubiquitin receptor RAD23 [K10839]
  8079399: ubiquitin receptor RAD23b isoform X2 [K10839]
  8058940: DNA excision repair protein ERCC-8 isoform X2 [K10570]
  8085055: DNA excision repair protein CSB [K10841]
  8069050: UV-stimulated scaffold protein A homolog [K23720]
  8064784: DNA-directed RNA polymerase II subunit 1 isoform X2 [K03006; EC 2.7.7.6]
  8076592: DNA-directed RNA polymerase II subunit 1 [K03006; EC 2.7.7.6]
  8062207: DNA-directed RNA polymerase II subunit RPB2 [K03010; EC 2.7.7.6]
  8063422: DNA-directed RNA polymerases II, IV and V subunit 3 [K03011]
  110434981: DNA-directed RNA polymerases IV and V subunit 4-like isoform X1 [K03012]
  8085204: DNA-directed RNA polymerase II subunit 4 [K03012]
  110433983: DNA-directed RNA polymerases II and IV subunit 5A-like [K03013]
  110436107: DNA-directed RNA polymerases II and IV subunit 5A-like [K03013]
  8070348: DNA-directed RNA polymerase V subunit 5A [K03013]
  8085637: DNA-directed RNA polymerase V subunit 5A [K03013]
  110431821: DNA-directed RNA polymerases II, IV and V subunit 6A-like [K03014]
  8059770: DNA-directed RNA polymerases II, IV and V subunit 6A [K03014]
  8076875: DNA-directed RNA polymerase II subunit RPB7 [K03015]
  8078788: DNA-directed RNA polymerase II subunit RPB7 [K03015]
  8060881: DNA-directed RNA polymerases II, IV and V subunit 8B isoform X2 [K03016]
  8065134: DNA-directed RNA polymerases II and V subunit 8A [K03016]
  8080154: DNA-directed RNA polymerases II, IV and V subunit 8B [K03016]
  8066017: DNA-directed RNA polymerases II, IV and V subunit 9A [K03017]
  8066366: DNA-directed RNA polymerases II, IV and V subunit 9B [K03017]
  8072556: DNA-directed RNA polymerases II, IV and V subunit 9A [K03017]
  8079185: DNA-directed RNA polymerases II, IV and V subunit 9A [K03017]
  8082090: DNA-directed RNA polymerases II, IV and V subunit 9B [K03017]
  8074314: DNA-directed RNA polymerases I, II, and III subunit RPABC5 [K03007]
  8076306: DNA-directed RNA polymerases II, IV and V subunit 10 [K03007]
  8057959: DNA-directed RNA polymerases II, IV and V subunit 12 [K03009]
  8085014: DNA-directed RNA polymerases II, IV and V subunit 12 [K03009]
  8054480: DNA-directed RNA polymerases II, IV and V subunit 11 [K03008]
  8080291: DNA-directed RNA polymerases II, IV and V subunit 11 [K03008]
  8076855: cyclin-dependent kinase D-1 isoform X1 [K02202; EC 2.7.11.22, 2.7.11.23]
  8062440: RNA polymerase II transcription factor B subunit 3 isoform X2 [K10842]
  8072575: uncharacterized protein LOC8072575 [K10842]
  8060506: cyclin-H1-1 isoform X1 [K06634]
  8063093: DNA repair helicase XPB1 isoform X2 [K10843; EC 5.6.2.4]
  8075957: DNA repair helicase XPD [K10844; EC 5.6.2.3]
  8062717: RNA polymerase II transcription factor B subunit 5 [K10845]
  8068656: RNA polymerase II transcription factor B subunit 5 [K10845]
  8076584: probable RNA polymerase II transcription factor B subunit 1-1 [K03141]
  8064457: general transcription factor IIH subunit 2 [K03142]
  110434936: RNA polymerase II transcription factor B subunit 4 [K03143]
  8085882: RNA polymerase II transcription factor B subunit 2 [K03144]
  8054227: DNA repair protein UVH3 isoform X1 [K10846]
  8056064: replication protein A 70 kDa DNA-binding subunit C [K07466]
  8056889: replication protein A 70 kDa DNA-binding subunit B [K07466]
  8068670: replication protein A 70 kDa DNA-binding subunit C [K07466]
  8081933: replication protein A 70 kDa DNA-binding subunit A [K07466]
  110430882: replication protein A 32 kDa subunit C-like isoform X1 [K10739]
  110434628: replication protein A 32 kDa subunit B-like [K10739]
  110436438: replication protein A 32 kDa subunit B-like [K10739]
  8056246: replication protein A 32 kDa subunit A [K10739]
  8064128: replication protein A 32 kDa subunit B [K10739]
  8086154: replication protein A 32 kDa subunit B [K10739]
  8085804: replication protein A 14 kDa subunit [K10740]
  8059542: DNA repair endonuclease UVH1 [K10848; EC 3.1.-.-]
  8065686: DNA excision repair protein ERCC-1 [K10849]
  8072800: DNA polymerase delta catalytic subunit [K02327; EC 2.7.7.7]
  8074668: DNA polymerase delta catalytic subunit [K02327; EC 2.7.7.7]
  8061443: DNA polymerase delta small subunit isoform X1 [K02328]
  8080502: uncharacterized protein LOC8080502 [K03504]
  8054860: DNA polymerase delta subunit 4 [K03505]
  8069649: uncharacterized protein LOC8069649 [K03505]
  8056089: DNA polymerase epsilon catalytic subunit A [K02324; EC 2.7.7.7]
  8083517: DNA polymerase epsilon subunit B [K02325; EC 2.7.7.7]
  8062546: DNA polymerase epsilon subunit 3 [K02326; EC 2.7.7.7]
  8054479: proliferating cell nuclear antigen [K04802]
  8056408: proliferating cell nuclear antigen [K04802]
  8077194: proliferating cell nuclear antigen isoform X1 [K04802]
  8054977: replication factor C subunit 1 [K10754]
  8071946: replication factor C subunit 1 isoform X1 [K10754]
  8057601: replication factor C subunit 4 [K10755]
  8059801: replication factor C subunit 2 [K10755]
  8076299: replication factor C subunit 2 [K10755]
  110432211: replication factor C subunit 5-like [K10756]
  110434126: replication factor C subunit 5 [K10756]
  8078394: replication factor C subunit 3 [K10756]
  8067120: DNA ligase 1 [K10747; EC 6.5.1.1, 6.5.1.6, 6.5.1.7]

The pathway described above: Nucleotide excision repair - Sorghum bicolor (sorghum)
KEGG pathway sbi03420
Class: Genetic Information Processing > Replication and repair
